# Peaxi162Scf00056g00026 targets (part 1 of 2)

Organism: Petunia axillaris
Source: PlantRegMap
Method: promoter scan with the factor's binding motif, no further support

Genes with the motif in their promoter (1292):
Peaxi162Scf00000g00013, Peaxi162Scf00000g00022, Peaxi162Scf00000g00801, Peaxi162Scf00000g02710, Peaxi162Scf00000g43014, Peaxi162Scf00001g00124, Peaxi162Scf00001g00152, Peaxi162Scf00001g00352, Peaxi162Scf00001g00373, Peaxi162Scf00001g00427, Peaxi162Scf00001g00481, Peaxi162Scf00001g03323, Peaxi162Scf00001g04232, Peaxi162Scf00001g10221, Peaxi162Scf00002g00074, Peaxi162Scf00002g00126, Peaxi162Scf00002g00156, Peaxi162Scf00002g00419, Peaxi162Scf00002g00514, Peaxi162Scf00003g00007, Peaxi162Scf00003g00717, Peaxi162Scf00003g01221, Peaxi162Scf00003g01724, Peaxi162Scf00003g01818, Peaxi162Scf00003g02445,
Peaxi162Scf00003g02545, Peaxi162Scf00003g02933, Peaxi162Scf00003g03237, Peaxi162Scf00003g04034, Peaxi162Scf00003g04840, Peaxi162Scf00003g05235, Peaxi162Scf00003g05238, Peaxi162Scf00003g05241, Peaxi162Scf00003t00391, Peaxi162Scf00004g00010, Peaxi162Scf00004g00138, Peaxi162Scf00004g01815, Peaxi162Scf00004g02625, Peaxi162Scf00004g04520, Peaxi162Scf00005g00612, Peaxi162Scf00006g03911, Peaxi162Scf00007g00125, Peaxi162Scf00007g00164, Peaxi162Scf00007g00718, Peaxi162Scf00007g00832, Peaxi162Scf00007g01730, Peaxi162Scf00007g02536, Peaxi162Scf00007g02858, Peaxi162Scf00007g02859, Peaxi162Scf00007g10222,
Peaxi162Scf00008g00021, Peaxi162Scf00008g00212, Peaxi162Scf00008g01920, Peaxi162Scf00008g02524, Peaxi162Scf00008g04610, Peaxi162Scf00009g00026, Peaxi162Scf00009g00082, Peaxi162Scf00009g00102, Peaxi162Scf00009g00343, Peaxi162Scf00009g00433, Peaxi162Scf00009g00526, Peaxi162Scf00010g01615, Peaxi162Scf00011g00034, Peaxi162Scf00011g00045, Peaxi162Scf00011g00157, Peaxi162Scf00011g00238, Peaxi162Scf00011g00239, Peaxi162Scf00011g00245, Peaxi162Scf00011g00359, Peaxi162Scf00011g00739, Peaxi162Scf00011g00819, Peaxi162Scf00011g00934, Peaxi162Scf00011g01534, Peaxi162Scf00012g01926, Peaxi162Scf00013g00007,
Peaxi162Scf00013g00739, Peaxi162Scf00013g02410, Peaxi162Scf00013g03114, Peaxi162Scf00013g03441, Peaxi162Scf00014g00222, Peaxi162Scf00014g01916, Peaxi162Scf00015g00521, Peaxi162Scf00015g00527, Peaxi162Scf00015g00530, Peaxi162Scf00015g00637, Peaxi162Scf00015g01031, Peaxi162Scf00015t00081, Peaxi162Scf00015t00151, Peaxi162Scf00016g00202, Peaxi162Scf00016g00234, Peaxi162Scf00016g01335, Peaxi162Scf00016g01531, Peaxi162Scf00016g01538, Peaxi162Scf00016g01628, Peaxi162Scf00016g01745, Peaxi162Scf00016g01946, Peaxi162Scf00016g02023, Peaxi162Scf00016g02034, Peaxi162Scf00016g02252, Peaxi162Scf00016g02329,
Peaxi162Scf00016g02621, Peaxi162Scf00016g03340, Peaxi162Scf00016t00151, Peaxi162Scf00016t00292, Peaxi162Scf00017g00101, Peaxi162Scf00017g00308, Peaxi162Scf00017g00321, Peaxi162Scf00017g00911, Peaxi162Scf00017g01518, Peaxi162Scf00017g02214, Peaxi162Scf00017g02227, Peaxi162Scf00017g02914, Peaxi162Scf00017g03040, Peaxi162Scf00017g03139, Peaxi162Scf00017g03277, Peaxi162Scf00019g00142, Peaxi162Scf00019g01113, Peaxi162Scf00020g00088, Peaxi162Scf00020g00162, Peaxi162Scf00020g00813, Peaxi162Scf00020g00814, Peaxi162Scf00021g00108, Peaxi162Scf00021g00132, Peaxi162Scf00021g00161, Peaxi162Scf00021g00529,
Peaxi162Scf00021g01312, Peaxi162Scf00021g02112, Peaxi162Scf00022g00047, Peaxi162Scf00023g00721, Peaxi162Scf00023g01329, Peaxi162Scf00024g00024, Peaxi162Scf00024g02110, Peaxi162Scf00025g00006, Peaxi162Scf00026g00055, Peaxi162Scf00026g00288, Peaxi162Scf00027g00138, Peaxi162Scf00027g02615, Peaxi162Scf00028g00094, Peaxi162Scf00029g00007, Peaxi162Scf00029g00012, Peaxi162Scf00029g00152, Peaxi162Scf00029g00173, Peaxi162Scf00030g00518, Peaxi162Scf00030g01715, Peaxi162Scf00031g00715, Peaxi162Scf00031g00823, Peaxi162Scf00031g01524, Peaxi162Scf00032g00067, Peaxi162Scf00032g00171, Peaxi162Scf00032g00191,
Peaxi162Scf00032g01117, Peaxi162Scf00032g01118, Peaxi162Scf00033g02311, Peaxi162Scf00033g02834, Peaxi162Scf00033g03018, Peaxi162Scf00034g00052, Peaxi162Scf00034g00246, Peaxi162Scf00035g00414, Peaxi162Scf00035t00162, Peaxi162Scf00036g00710, Peaxi162Scf00036g00916, Peaxi162Scf00036g01015, Peaxi162Scf00036g02217, Peaxi162Scf00036g10015, Peaxi162Scf00037g00122, Peaxi162Scf00037g00424, Peaxi162Scf00037g01215, Peaxi162Scf00037g01716, Peaxi162Scf00038g00714, Peaxi162Scf00038g00727, Peaxi162Scf00038g01034, Peaxi162Scf00038g01416, Peaxi162Scf00038g01442, Peaxi162Scf00038g01528, Peaxi162Scf00038g01729,
Peaxi162Scf00038g01820, Peaxi162Scf00038g02237, Peaxi162Scf00038g02243, Peaxi162Scf00038g02329, Peaxi162Scf00039g01234, Peaxi162Scf00039t00041, Peaxi162Scf00040g00031, Peaxi162Scf00040g00245, Peaxi162Scf00040g00315, Peaxi162Scf00040g03127, Peaxi162Scf00041g00213, Peaxi162Scf00041g00433, Peaxi162Scf00041g00810, Peaxi162Scf00041g01511, Peaxi162Scf00043g00284, Peaxi162Scf00045g00009, Peaxi162Scf00045g00028, Peaxi162Scf00045g00088, Peaxi162Scf00045g00112, Peaxi162Scf00045g00159, Peaxi162Scf00045g00458, Peaxi162Scf00045g01332, Peaxi162Scf00045g01334, Peaxi162Scf00045g01340, Peaxi162Scf00045g01531,
Peaxi162Scf00045g01930, Peaxi162Scf00045g02037, Peaxi162Scf00045g02038, Peaxi162Scf00045t00141, Peaxi162Scf00047g00128, Peaxi162Scf00047g00185, Peaxi162Scf00047g00519, Peaxi162Scf00047g01542, Peaxi162Scf00047g01824, Peaxi162Scf00047g02333, Peaxi162Scf00048g00136, Peaxi162Scf00048g00184, Peaxi162Scf00048g00311, Peaxi162Scf00049g00019, Peaxi162Scf00049g01318, Peaxi162Scf00050g00101, Peaxi162Scf00050g00214, Peaxi162Scf00050g00313, Peaxi162Scf00050g00314, Peaxi162Scf00051g00089, Peaxi162Scf00051g00107, Peaxi162Scf00051g00193, Peaxi162Scf00052g00119, Peaxi162Scf00052g00820, Peaxi162Scf00053g00715,
Peaxi162Scf00053g02317, Peaxi162Scf00054g00098, Peaxi162Scf00054g02115, Peaxi162Scf00054g02212, Peaxi162Scf00056g00015, Peaxi162Scf00056g00031, Peaxi162Scf00057g00036, Peaxi162Scf00057g00112, Peaxi162Scf00057g00317, Peaxi162Scf00057g02218, Peaxi162Scf00057t00261, Peaxi162Scf00058g00086, Peaxi162Scf00058g00238, Peaxi162Scf00059g00715, Peaxi162Scf00060g00027, Peaxi162Scf00060g00241, Peaxi162Scf00061g01010, Peaxi162Scf00062g00099, Peaxi162Scf00062g00230, Peaxi162Scf00062g00930, Peaxi162Scf00062g02315, Peaxi162Scf00064g00139, Peaxi162Scf00064g00530, Peaxi162Scf00064g01432, Peaxi162Scf00064g01526,
Peaxi162Scf00064g01629, Peaxi162Scf00065g00521, Peaxi162Scf00065g01522, Peaxi162Scf00065g01533, Peaxi162Scf00066g00116, Peaxi162Scf00066g00717, Peaxi162Scf00066g01518, Peaxi162Scf00066g02122, Peaxi162Scf00067g01924, Peaxi162Scf00068g00074, Peaxi162Scf00068g00085, Peaxi162Scf00068g00110, Peaxi162Scf00068g01810, Peaxi162Scf00068g02117, Peaxi162Scf00069g00161, Peaxi162Scf00069g00212, Peaxi162Scf00069g00510, Peaxi162Scf00069g01341, Peaxi162Scf00069g01513, Peaxi162Scf00069g01736, Peaxi162Scf00069g01837, Peaxi162Scf00069g01936, Peaxi162Scf00069g02134, Peaxi162Scf00070g00122, Peaxi162Scf00071g00324,
Peaxi162Scf00071g00438, Peaxi162Scf00071g00544, Peaxi162Scf00071g00936, Peaxi162Scf00071g00937, Peaxi162Scf00071g00941, Peaxi162Scf00071g01020, Peaxi162Scf00071g01052, Peaxi162Scf00072g00222, Peaxi162Scf00073g00129, Peaxi162Scf00073g01428, Peaxi162Scf00073g01611, Peaxi162Scf00073g01929, Peaxi162Scf00073g02029, Peaxi162Scf00073g02335, Peaxi162Scf00073g10232, Peaxi162Scf00074g00023, Peaxi162Scf00074g00039, Peaxi162Scf00074g00138, Peaxi162Scf00074g00353, Peaxi162Scf00074g00424, Peaxi162Scf00074g00542, Peaxi162Scf00074g00621, Peaxi162Scf00074g00735, Peaxi162Scf00074g00928, Peaxi162Scf00074g00929,
Peaxi162Scf00074g01418, Peaxi162Scf00074g01615, Peaxi162Scf00074g01710, Peaxi162Scf00074g01735, Peaxi162Scf00074g01737, Peaxi162Scf00075g00074, Peaxi162Scf00076g00031, Peaxi162Scf00076g00620, Peaxi162Scf00078g00103, Peaxi162Scf00078g00221, Peaxi162Scf00078g00733, Peaxi162Scf00079g01814, Peaxi162Scf00080g00166, Peaxi162Scf00080g01315, Peaxi162Scf00080g01724, Peaxi162Scf00081g01223, Peaxi162Scf00081g01515, Peaxi162Scf00081g02226, Peaxi162Scf00082g00122, Peaxi162Scf00082g01311, Peaxi162Scf00083g00082, Peaxi162Scf00083g00516, Peaxi162Scf00083g00914, Peaxi162Scf00083t00151, Peaxi162Scf00084g00716,
Peaxi162Scf00085g00191, Peaxi162Scf00085g00201, Peaxi162Scf00085g00202, Peaxi162Scf00085g00235, Peaxi162Scf00087g00814, Peaxi162Scf00088g00085, Peaxi162Scf00088g01011, Peaxi162Scf00089g00072, Peaxi162Scf00089g00152, Peaxi162Scf00089g00238, Peaxi162Scf00089g00241, Peaxi162Scf00089g00912, Peaxi162Scf00089g01132, Peaxi162Scf00089g01239, Peaxi162Scf00089g01316, Peaxi162Scf00089g01842, Peaxi162Scf00091g00412, Peaxi162Scf00091g00413, Peaxi162Scf00091g00622, Peaxi162Scf00091g01310, Peaxi162Scf00092g00152, Peaxi162Scf00092g00172, Peaxi162Scf00094g00112, Peaxi162Scf00095g00001, Peaxi162Scf00095g00168,
Peaxi162Scf00095g00912, Peaxi162Scf00095g00921, Peaxi162Scf00095g01016, Peaxi162Scf00096g01311, Peaxi162Scf00097g00171, Peaxi162Scf00097g01221, Peaxi162Scf00100g00017, Peaxi162Scf00100g00020, Peaxi162Scf00100g00023, Peaxi162Scf00102g00086, Peaxi162Scf00102g00731, Peaxi162Scf00102g01226, Peaxi162Scf00102g01558, Peaxi162Scf00102g01734, Peaxi162Scf00102g01855, Peaxi162Scf00103g00035, Peaxi162Scf00103g01214, Peaxi162Scf00103g01617, Peaxi162Scf00104g00014, Peaxi162Scf00104g00818, Peaxi162Scf00105g01212, Peaxi162Scf00105g01417, Peaxi162Scf00106g00224, Peaxi162Scf00107g01914, Peaxi162Scf00107g02024,
Peaxi162Scf00108g00811, Peaxi162Scf00109g00112, Peaxi162Scf00109g00310, Peaxi162Scf00110g00715, Peaxi162Scf00110g01622, Peaxi162Scf00111g00125, Peaxi162Scf00111g00532, Peaxi162Scf00111g01457, Peaxi162Scf00113g00036, Peaxi162Scf00113g00317, Peaxi162Scf00114g00001, Peaxi162Scf00114g00117, Peaxi162Scf00114g00812, Peaxi162Scf00114g01016, Peaxi162Scf00114g01019, Peaxi162Scf00117g00094, Peaxi162Scf00117g00142, Peaxi162Scf00118g00061, Peaxi162Scf00118g00149, Peaxi162Scf00118g01317, Peaxi162Scf00119g00015, Peaxi162Scf00119g00510, Peaxi162Scf00119g00623, Peaxi162Scf00119g00947, Peaxi162Scf00121g00018,
Peaxi162Scf00121g02441, Peaxi162Scf00122g02215, Peaxi162Scf00123g00096, Peaxi162Scf00123g01015, Peaxi162Scf00123g01116, Peaxi162Scf00124g01420, Peaxi162Scf00125g01016, Peaxi162Scf00126g00124, Peaxi162Scf00126t00072, Peaxi162Scf00128g00133, Peaxi162Scf00128g00455, Peaxi162Scf00128g00629, Peaxi162Scf00128g00722, Peaxi162Scf00128g00834, Peaxi162Scf00128g01010, Peaxi162Scf00128g01742, Peaxi162Scf00129g00168, Peaxi162Scf00129g00742, Peaxi162Scf00129g01539, Peaxi162Scf00129g01633, Peaxi162Scf00129g01640, Peaxi162Scf00129g01652, Peaxi162Scf00129g01654, Peaxi162Scf00129g01671, Peaxi162Scf00130g00063,
Peaxi162Scf00130g00824, Peaxi162Scf00131g10029, Peaxi162Scf00132g00081, Peaxi162Scf00132g00233, Peaxi162Scf00132g00719, Peaxi162Scf00133g00171, Peaxi162Scf00134g00913, Peaxi162Scf00134g01220, Peaxi162Scf00134g02029, Peaxi162Scf00135g00213, Peaxi162Scf00135g00313, Peaxi162Scf00135t00011, Peaxi162Scf00137g00026, Peaxi162Scf00137g01111, Peaxi162Scf00138g00012, Peaxi162Scf00138g01512, Peaxi162Scf00139g00057, Peaxi162Scf00139g00098, Peaxi162Scf00139g01118, Peaxi162Scf00139g01120, Peaxi162Scf00140g00139, Peaxi162Scf00140g01128, Peaxi162Scf00141g00107, Peaxi162Scf00141g00924, Peaxi162Scf00141g01026,
Peaxi162Scf00141g01220, Peaxi162Scf00145g00144, Peaxi162Scf00145g01214, Peaxi162Scf00146g00514, Peaxi162Scf00146g00614, Peaxi162Scf00146g01127, Peaxi162Scf00147g00136, Peaxi162Scf00147g00613, Peaxi162Scf00147g00710, Peaxi162Scf00149g00075, Peaxi162Scf00149g00222, Peaxi162Scf00149g00225, Peaxi162Scf00149g00312, Peaxi162Scf00150g10111, Peaxi162Scf00152g00093, Peaxi162Scf00152g00242, Peaxi162Scf00152g00245, Peaxi162Scf00152g00641, Peaxi162Scf00152g00934, Peaxi162Scf00152g01116, Peaxi162Scf00152g01342, Peaxi162Scf00153g00186, Peaxi162Scf00153g01013, Peaxi162Scf00153g01319, Peaxi162Scf00153g01841,
Peaxi162Scf00154g00133, Peaxi162Scf00154g00930, Peaxi162Scf00156g00215, Peaxi162Scf00156g00312, Peaxi162Scf00156g00413, Peaxi162Scf00158g00319, Peaxi162Scf00158g00413, Peaxi162Scf00158g00811, Peaxi162Scf00159g00038, Peaxi162Scf00159g00820, Peaxi162Scf00159g01029, Peaxi162Scf00159g01649, Peaxi162Scf00160g00714, Peaxi162Scf00160g00912, Peaxi162Scf00160g01117, Peaxi162Scf00160g01521, Peaxi162Scf00160g01532, Peaxi162Scf00160g01617, Peaxi162Scf00160g01635, Peaxi162Scf00160g01753, Peaxi162Scf00162g00042, Peaxi162Scf00163g00081, Peaxi162Scf00163t00171, Peaxi162Scf00163t00172, Peaxi162Scf00164g01413,
Peaxi162Scf00165g00082, Peaxi162Scf00165g00213, Peaxi162Scf00165g01216, Peaxi162Scf00166g00107, Peaxi162Scf00166g00626, Peaxi162Scf00167g00017, Peaxi162Scf00167g00092, Peaxi162Scf00167g00211, Peaxi162Scf00167t00041, Peaxi162Scf00168g01413, Peaxi162Scf00169g01812, Peaxi162Scf00170g00919, Peaxi162Scf00171g00033, Peaxi162Scf00171g00036, Peaxi162Scf00171g00419, Peaxi162Scf00171g00427, Peaxi162Scf00171g00525, Peaxi162Scf00171g00727, Peaxi162Scf00171g00918, Peaxi162Scf00173g00083, Peaxi162Scf00175g00109, Peaxi162Scf00176g00164, Peaxi162Scf00177g00415, Peaxi162Scf00178g00015, Peaxi162Scf00178g00132,
Peaxi162Scf00178g01715, Peaxi162Scf00179g00314, Peaxi162Scf00179g00410, Peaxi162Scf00179g00544, Peaxi162Scf00179g00715, Peaxi162Scf00180g00711, Peaxi162Scf00182g00009, Peaxi162Scf00182g00112, Peaxi162Scf00182g01123, Peaxi162Scf00183g01421, Peaxi162Scf00185g01121, Peaxi162Scf00186g01511, Peaxi162Scf00188g00009, Peaxi162Scf00188g00617, Peaxi162Scf00188g00619, Peaxi162Scf00188g00624, Peaxi162Scf00188g00713, Peaxi162Scf00188g00813, Peaxi162Scf00188g01019, Peaxi162Scf00189g00525, Peaxi162Scf00189g01212, Peaxi162Scf00191g10112, Peaxi162Scf00192g00022, Peaxi162Scf00192g00613, Peaxi162Scf00192g01119,
Peaxi162Scf00192g01213, Peaxi162Scf00192g01411, Peaxi162Scf00193g00094, Peaxi162Scf00193g00730, Peaxi162Scf00193g00816, Peaxi162Scf00194g00002, Peaxi162Scf00194g00014, Peaxi162Scf00194g01039, Peaxi162Scf00195g01223, Peaxi162Scf00196g01022, Peaxi162Scf00198g00411, Peaxi162Scf00198g00414, Peaxi162Scf00198t00114, Peaxi162Scf00200g01314, Peaxi162Scf00200g01611, Peaxi162Scf00204g00167, Peaxi162Scf00207g00045, Peaxi162Scf00207g00067, Peaxi162Scf00207g00139, Peaxi162Scf00207g00165, Peaxi162Scf00207g00440, Peaxi162Scf00207g00442, Peaxi162Scf00207g01137, Peaxi162Scf00207g01354, Peaxi162Scf00207g01546,
Peaxi162Scf00207t00081, Peaxi162Scf00209g00017, Peaxi162Scf00209g00118, Peaxi162Scf00209g00719, Peaxi162Scf00209g00937, Peaxi162Scf00210g00018, Peaxi162Scf00210g00093, Peaxi162Scf00211g00310, Peaxi162Scf00212g00073, Peaxi162Scf00213g00119, Peaxi162Scf00213g01216, Peaxi162Scf00213g01420, Peaxi162Scf00220g00211, Peaxi162Scf00222g00059, Peaxi162Scf00222g00329, Peaxi162Scf00224g00513, Peaxi162Scf00226g00112, Peaxi162Scf00227g00011, Peaxi162Scf00227g00048, Peaxi162Scf00227g00213, Peaxi162Scf00228g00024, Peaxi162Scf00228g00099, Peaxi162Scf00229g01010, Peaxi162Scf00230g00038, Peaxi162Scf00231g00320,
Peaxi162Scf00231g00617, Peaxi162Scf00231g00915, Peaxi162Scf00231g01117, Peaxi162Scf00232g00091, Peaxi162Scf00232g00110, Peaxi162Scf00232g00416, Peaxi162Scf00234g00019, Peaxi162Scf00235g00010, Peaxi162Scf00235g00064, Peaxi162Scf00235g00317, Peaxi162Scf00235g00720, Peaxi162Scf00235g00722, Peaxi162Scf00235g00833, Peaxi162Scf00236g00013, Peaxi162Scf00237g00102, Peaxi162Scf00237g02221, Peaxi162Scf00240g00144, Peaxi162Scf00240t00122, Peaxi162Scf00241g00030, Peaxi162Scf00241g00325, Peaxi162Scf00241g00916, Peaxi162Scf00246g00103, Peaxi162Scf00246g01120, Peaxi162Scf00247g00063, Peaxi162Scf00247g00617,
Peaxi162Scf00248g00312, Peaxi162Scf00251g00014, Peaxi162Scf00252g00228, Peaxi162Scf00252g00310, Peaxi162Scf00252g01216, Peaxi162Scf00253g00073, Peaxi162Scf00253g00142, Peaxi162Scf00253g00723, Peaxi162Scf00256g00093, Peaxi162Scf00257g00104, Peaxi162Scf00258g00024, Peaxi162Scf00258g00313, Peaxi162Scf00258g00728, Peaxi162Scf00260g00418, Peaxi162Scf00260g00420, Peaxi162Scf00261g00149, Peaxi162Scf00261g01113, Peaxi162Scf00262g00038, Peaxi162Scf00262g01517, Peaxi162Scf00263g00110, Peaxi162Scf00263g00229, Peaxi162Scf00263g00927, Peaxi162Scf00263g01414, Peaxi162Scf00264g00610, Peaxi162Scf00266g00081
